Organism: Oleispira antarctica RB-8, genome GCA_000967895.1 (Gammaproteobacteria); 4 of 6 orthologous groups of one pathway present.

- PpsA, Phosphoenolpyruvate synthase/pyruvate phosphate dikinase (COG0574; EC 2.7.9.1;EC 2.7.9.2): OLEAN_C20130 (CCK76189.1, 256 aa), OLEAN_C20140 (CCK76190.1, 558 aa)
- PckA, Phosphoenolpyruvate carboxykinase, ATP-dependent (COG1866; EC 4.1.1.49): OLEAN_C36560 (CCK77832.1, 512 aa)
- Fbp, Fructose-1,6-bisphosphatase (COG0158; EC 3.1.3.11): OLEAN_C05150 (CCK74691.1, 323 aa)
- SuhB, Archaeal fructose-1,6-bisphosphatase (COG0483; EC 3.1.3.11): OLEAN_C14820 (CCK75658.1, 260 aa)
Not found in this genome: PckG (COG1274), FbpC (COG3855)

Pathway or system: Gluconeogenesis.
